Pathway: Phenylalanine metabolism - Clostridium tagluense
KEGG pathway ctag00360
Organism: Clostridium tagluense (Prokaryotes > Bacteria > Clostridia > Clostridium)
Genes are placed on KEGG's reference pathway by orthology. The organism may not use every step.
Class: Metabolism > Amino acid metabolism

Reactions:
* (3S)-3-Hydroxyadipyl-CoA => 3-Oxoadipyl-CoA. (3S)-3-Hydroxyadipyl-CoA + NAD+ <=> 3-Oxoadipyl-CoA + NADH + H+ (R06941, EC 1.1.1.157). Catalysed by 3-hydroxybutyryl-CoA dehydrogenase: LL095_01445, LL095_01850.
* trans-Cinnamate => Phenylpropanoate. Phenylpropanoate + NAD+ <=> trans-Cinnamate + NADH + H+ (R02252, EC 1.3.1.31). Catalysed by 2-enoate reductase: LL095_08900.
* Phenylpyruvate <=> L-Phenylalanine. L-Phenylalanine + 2-Oxoglutarate <=> Phenylpyruvate + L-Glutamate (R00694, EC 2.6.1.1). Catalysed by aspartate aminotransferase: LL095_14105; aspartate aminotransferase: LL095_16680.
* L-Phenylalanine => N-Acetyl-L-phenylalanine. Acetyl-CoA + L-Phenylalanine <=> CoA + N-Acetyl-L-phenylalanine (R00693, EC 2.3.1.53). Catalysed by L-phenylalanine/L-methionine N-acetyltransferase: LL095_05700.
